Protoheme biosynthesis in Cotesia congregata

Class: Porphyrin-containing compound metabolism. Proteins placed by automatic annotation (unreviewed entries).

Sub-pathway: protoheme from protoporphyrin-IX
Step 1 of 1: protoporphyrin ferrochelatase (EC 4.98.1.1). Genes: HICCMSTLAB_LOCUS1026 (A0A8J2H242)
  heme b + 2 H(+) = protoporphyrin IX + Fe(2+) [RHEA:22584]
